Wybutosine-tRNA(Phe) biosynthesis in Nothocercus nigrocapillus

Class: tRNA modification. Proteins placed by automatic annotation (unreviewed entries).

Member: tRNA(Phe) 7-[(3-amino-3-carboxypropyl)-4-demethylwyosine(37)-N(4)]-methyltransferase (EC 2.1.1.282). Genes: Tyw3 (NOTNIG_R05579, A0A851TNE5)
  4-demethyl-7-[(3S)-3-amino-3-carboxypropyl]wyosine(37) in tRNA(Phe) + S-adenosyl-L-methionine = 7-[(3S)-3-amino-3-carboxypropyl]wyosine(37) in tRNA(Phe) + S-adenosyl-L-homocysteine + H(+) [RHEA:36635]
Member: tRNA(Phe) [7-(3-amino-3-carboxypropyl)wyosine(37)-O]-methyltransferase (EC 2.1.1.290); tRNA(Phe) {7-[3-amino-3-(methoxycarbonyl)propyl]wyosine(37)-N}-methoxycarbonyltransferase (EC 2.3.1.231). Genes: Lcmt2 (NOTNIG_R01410, A0A851TQZ0)
  7-[(3S)-3-amino-3-carboxypropyl]wyosine(37) in tRNA(Phe) + S-adenosyl-L-methionine = 7-[(3S)-(3-amino-3-methoxycarbonyl)propyl]wyosine(37) in tRNA(Phe) + S-adenosyl-L-homocysteine [RHEA:36903]
  7-[(3S)-(3-amino-3-methoxycarbonyl)propyl]wyosine(37) in tRNA(Phe) + S-adenosyl-L-methionine + CO2 = wybutosine(37) in tRNA(Phe) + S-adenosyl-L-homocysteine + 2 H(+) [RHEA:37119]
